Protein biosynthesis > translation elongation > eEF5 poly-P/G elongation factor activity
Setaria viridis, MapMan bin assignment (PLAZA 5.0)

Identifier: 17.5.3
Parent bin: Protein biosynthesis > translation elongation
Child terms with annotated genes: Protein biosynthesis > translation elongation > eEF5 poly-P/G elongation factor activity > poly-P/G elongation factor (eEF5/eIF5A) (4); Protein biosynthesis > translation elongation > eEF5 poly-P/G elongation factor activity > regulatory eEF5 hypusination (2)

Protein biosynthesis > translation elongation > eEF5 poly-P/G elongation factor activity > poly-P/G elongation factor (eEF5/eIF5A) (4):
- LOC117837645 (eukaryotic translation initiation factor 5A-1/2)
- LOC117845039 (eukaryotic translation initiation factor 5A)
- LOC117844876 (eukaryotic translation initiation factor 5A)
- Sevir.3G371901

Protein biosynthesis > translation elongation > eEF5 poly-P/G elongation factor activity > regulatory eEF5 hypusination (2):
LOC117840761 LOC117841608
